Organism: Olea europaea
Source: MapMan bin assignment (PLAZA 5.0)

Genes assigned to this bin (2):
- Oeu054288.1
- Oeu028052.1

MapMan bin: Cell cycle organisation > cytokinesis > cell-plate formation > SNARE cell-plate vesicle fusion complex > Qb-SNARE component NPSN11
Identifier: 13.4.2.3.2
Parent bin: Cell cycle organisation > cytokinesis > cell-plate formation > SNARE cell-plate vesicle fusion complex
